Path2Models BMID000000142439: Ascorbate and aldarate metabolism
Organism: Pseudomonas poae RE*1-1-14
7 reactions and 8 genes.
The model assigns no subsystems; reactions are grouped by the KEGG pathway of their KEGG reaction, so a group may be only a fragment of its pathway. Arrows are two-way because the pipeline did not curate directions.

1. D-Glucarate hydro-lyase, EC 4.2.1.40
   H2O + 5-dehydro-4-deoxy-D-glucarate(2-) <=> D-glucarate  (intracellular)
   Genes: gudD or H045_RS08165
   KEGG R02752

2. D-glucarate hydro-lyase, EC 4.2.1.40
   H2O + 2-dehydro-3-deoxy-D-glucarate(2-) <=> D-glucarate  (intracellular)
   Genes: gudD or H045_RS08165
   KEGG R08056

3. D-Glucuronolactone:NAD+ oxidoreductase, EC 1.2.1.3
   3 H(+) + NADH(2-) + D-glucarate <=> D-glucurono-6,3-lactone + 2 H2O + NAD(+)  (intracellular)
   Genes: H045_RS01050 or exaC or amaB
   KEGG R02957

4. UDP-glucose:NAD+ 6-oxidoreductase, EC 1.1.1.22
   H2O + UDP-D-glucose(2-) + 2 NAD(+) <=> 3 H(+) + 2 NADH(2-) + UDP-alpha-D-glucuronate(3-)  (intracellular)
   Genes: H045_RS08630
   KEGG R00286

5. galactarate hydro-lyase (5-dehydro-4-deoxy-D-glucarate-forming), EC 4.2.1.42
   H2O + 5-dehydro-4-deoxy-D-glucarate(2-) <=> D-galactarate  (intracellular)
   Genes: garD
   KEGG R05608

6. 5-Dehydro-4-deoxy-D-glucarate hydro-lyase (decarboxylating), EC 4.2.1.41
   H(+) + 5-dehydro-4-deoxy-D-glucarate(2-) <=> CO(2) + H2O + 2,5-dioxopentanoate  (intracellular)
   Genes: kdgD
   KEGG R02279

7. 2,5-dioxopentanoate:NADP+ 5-oxidoreductase, EC 1.2.1.-, 1.2.1.26, 1.2.1.3
   H2O + NADP(+) + 2,5-dioxopentanoate <=> 2 H(+) + 2-oxoglutarate + NADPH  (intracellular)
   Genes: H045_RS01050 or exaC or amaB
   KEGG R00264

Genes: H045_RS08630, H045_RS01050, exaC, amaB, gudD, H045_RS08165, garD, kdgD